Organism: Oceanipulchritudo coccoides. Proteins placed by automatic annotation (unreviewed entries).

Sub-pathway: agmatine from L-arginine
Step 1 of 1: arginine decarboxylase (EC 4.1.1.19). Genes: speA (G0Q06_09735, A0A6B2M515)
  L-arginine + H(+) = agmatine + CO2 [RHEA:17641]

Pathway: agmatine biosynthesis (amine and polyamine biosynthesis) in Oceanipulchritudo coccoides.
